Sec pathway in Indioceanicola profundi SCSIO 08040

Genome GCF_003568845.1 (Alphaproteobacteria); 7 of 9 orthologous groups present.

- SecA, Preprotein translocase subunit SecA (COG0653): DOL89_RS15835 (WP_119680023.1, 924 aa)
- SecB, Preprotein translocase subunit SecB (COG1952): DOL89_RS14350 (WP_119679762.1, 177 aa)
- SecE, Preprotein translocase subunit SecE (COG0690): DOL89_RS01820 (WP_119677613.1, 65 aa)
- SecY, Preprotein translocase subunit SecY (COG0201): DOL89_RS01985 (WP_119677643.1, 446 aa)
- Srp, Signal recognition particle GTPase Srp/Ffh (COG0541): DOL89_RS01105 (WP_119677493.1, 452 aa)
- FtsY, Signal recognition particle GTPase FtsY (COG0552): DOL89_RS16295 (WP_119680105.1, 430 aa)
- YidC, Membrane protein insertase Oxa1/YidC/SpoIIIJ (COG0706): DOL89_RS11425 (WP_119679271.1, 572 aa)
Not found in this genome: SecG (COG1314), Oxa1 (COG1422)
